MapMan bin: RNA processing > RNA modification > mRNA methylation
Species: Marchantia polymorpha
Database: MapMan bin assignment (PLAZA 5.0)
Identifier: 16.5.8
Parent bin: RNA processing > RNA modification
Child terms with annotated genes: RNA processing > RNA modification > mRNA methylation > adenosine N6-methylation (5); RNA processing > RNA modification > mRNA methylation > N6-methyladenosine methylation reading (1); RNA processing > RNA modification > mRNA methylation > N6-methyladenosine demethylation (1); RNA processing > RNA modification > mRNA methylation > N6-methylated AMP degradation (1)

RNA processing > RNA modification > mRNA methylation > adenosine N6-methylation (5):
Mapoly0005s0162, Mapoly0068s0057, Mapoly0036s0127, Mapoly0014s0197, Mapoly0061s0094

RNA processing > RNA modification > mRNA methylation > N6-methyladenosine methylation reading (1):
- Mapoly0103s0072

RNA processing > RNA modification > mRNA methylation > N6-methyladenosine demethylation (1):
Mapoly0001s0483

RNA processing > RNA modification > mRNA methylation > N6-methylated AMP degradation (1):
Mapoly0023s0135
